Protein sumoylation in Nelumbo nucifera

Class: Protein modification. Proteins placed by automatic annotation (unreviewed entries).

Other members. Genes: LOC104593469 (A0A1U7ZDB5), LOC104594792 (A0A1U7ZP38), LOC104599486 (A0A1U8A2A3), HUJ06_024235 (A0A822XRY3), HUJ06_013292 (A0A822Z2P9)
